flavonoid biosynthesis in Laminaria digitata
Subsystem of phaeogem Laminaria digitata MALE, a genome-scale metabolic model of Laminaria digitata. It holds 3 reactions and 19 genes.

reaction | equation | compartment | EC | gene rule | PMID
4-COUMARATE--COA-LIGASE-RXN: 4-Coumarate:CoA ligase (AMP-forming) | 4-coumarate + CoA + ATP => (E)-4-coumaroyl-CoA + AMP + diphosphate | cytosol | - | L_digitata_M_contig5911_1_1 | -
NARINGENIN-CHALCONE-SYNTHASE-RXN: rxn01178 | 3 H+ + 3 malonyl-CoA + (E)-4-coumaroyl-CoA => naringenin chalcone + 3 CO2 + 4 CoA | cytosol | - | (L_digitata_M_contig108050_1_1 and L_digitata_M_contig23856_1_1 and L_digitata_M_contig55825_1_1) or (L_digitata_M_contig38157_1_1) or (L_digitata_M_contig25074_1_1 and L_digitata_M_contig138591_1_1 and L_digitata_M_contig121311_1_1 and L_digitata_M_contig122255_1_1 and L_digitata_M_contig83299_2_1 and L_digitata_M_contig61340_1_1) or (L_digitata_M_contig38888_1_1 and L_digitata_M_contig13995_1_1 and L_digitata_M_contig25074_2_1) or (L_digitata_M_contig25074_1_1 and L_digitata_M_contig138591_1_1 and L_digitata_M_contig121311_1_1 and L_digitata_M_contig55825_1_1 and L_digitata_M_contig108050_1_1 and L_digitata_M_contig25074_2_1 and L_digitata_M_contig83299_2_1 and L_digitata_M_contig122255_1_1 and L_digitata_M_contig23856_1_1 and L_digitata_M_contig38888_1_1 and L_digitata_M_contig13995_1_1 and L_digitata_M_contig61340_1_1) or (L_digitata_M_contig25074_1_1 and L_digitata_M_contig138591_1_1 and L_digitata_M_contig121311_1_1 and L_digitata_M_contig55825_1_1 and L_digitata_M_contig108050_1_1 and L_digitata_M_contig83299_2_1 and L_digitata_M_contig122255_1_1 and L_digitata_M_contig23856_1_1 and L_digitata_M_contig61340_1_1) or (L_digitata_M_contig25074_1_1 and L_digitata_M_contig38157_1_1 and L_digitata_M_contig138591_1_1 and L_digitata_M_contig121311_1_1 and L_digitata_M_contig55825_1_1 and L_digitata_M_contig108050_1_1 and L_digitata_M_contig25074_2_1 and L_digitata_M_contig83299_2_1 and L_digitata_M_contig122255_1_1 and L_digitata_M_contig23856_1_1 and L_digitata_M_contig38888_1_1 and L_digitata_M_contig13995_1_1 and L_digitata_M_contig61340_1_1) | -
APIGNAR-RXN: Naringenin chalcone isomerase | naringenin chalcone => (2S)-naringenin | cytosol | - | (L_digitata_M_contig20120_1_1 and L_digitata_M_contig6969_2_1) or (L_digitata_M_contig69855_1_1 and L_digitata_M_contig26057_1_1 and L_digitata_M_contig20120_1_1 and L_digitata_M_contig6969_2_1) or (L_digitata_M_contig6969_2_1) or (L_digitata_M_contig26057_1_1 and L_digitata_M_contig69855_1_1) or (L_digitata_M_contig24936_2_1) | -